Pyrimidine degradation in Siccibacter colletis YSD YN2

Genome GCF_025914095.1 (Gammaproteobacteria); 7 of 7 orthologous groups present.

- SsuD, Pyrimidine monooxygenase RutA (COG2141; EC 1.14.99.46): KFZ77_RS02410 (WP_031519011.1, 336 aa), KFZ77_RS06730 (WP_264385807.1, 381 aa), KFZ77_RS12345 (WP_264384357.1, 341 aa)
  (1) uracil + FMNH2 + NADH + O2 = (Z)-3-ureidoacrylate + FMN + NAD(+) + H2O + H(+). (2) thymine + FMNH2 + NADH + O2 = (Z)-2-methylureidoacrylate + FMN + NAD(+) + H2O + H(+)
- PncA, Ureidoacrylate amidohydrolase (COG1335; EC 3.5.1.110): KFZ77_RS00650 (WP_264385175.1, 180 aa), KFZ77_RS07785 (WP_264385907.1, 213 aa), KFZ77_RS11745 (WP_264384293.1, 188 aa), KFZ77_RS15290 (WP_024547872.1, 228 aa)
  (1) (Z)-3-ureidoacrylate + H2O + H(+) = (Z)-3-aminoacrylate + NH4(+) + CO2. (2) (Z)-2-methylureidoacrylate + H2O + H(+) = (Z)-2-methylaminoacrylate + NH4(+) + CO2
- RidA, Enamine deaminase RidA (COG0251; EC 3.5.99.10): KFZ77_RS08665 (WP_264386002.1, 134 aa), KFZ77_RS10010 (WP_264384061.1, 126 aa), KFZ77_RS11265 (WP_264384229.1, 114 aa), KFZ77_RS16920 (WP_031521695.1, 128 aa)
  (1) 2-iminobutanoate + H2O = 2-oxobutanoate + NH4(+). (2) 2-iminopropanoate + H2O = pyruvate + NH4(+)
- NfnB, Malonic semialdehyde reductase (COG0778; EC 1.1.1.298): KFZ77_RS06335 (WP_264385763.1, 240 aa), KFZ77_RS07800 (WP_264385910.1, 183 aa), KFZ77_RS15465 (WP_264384696.1, 246 aa)
  3-hydroxypropanoate + NADP(+) = 3-oxopropanoate + NADPH + H(+)
- YdfG, 3-hydroxy acid dehydrogenase (COG4221; 1.1.1.298;EC 1.1.1.381): KFZ77_RS00190 (WP_031522200.1, 247 aa), KFZ77_RS08970 (WP_264386050.1, 249 aa)
  3-hydroxypropanoate + NADP(+) = 3-oxopropanoate + NADPH + H(+); L-allo-threonine + NADP(+) = aminoacetone + CO2 + NADPH
- RutF, NADH-flavin reductase (COG1853; EC 1.5.1.42): KFZ77_RS06090 (WP_264385730.1, 208 aa), KFZ77_RS09555 (WP_031519428.1, 191 aa)
  FMNH2 + NAD(+) = FMN + NADH + 2 H(+)
- UraA, Xanthine/uracil permease (COG2233): KFZ77_RS14225 (WP_264384563.1, 429 aa), KFZ77_RS18620 (WP_031523211.1, 463 aa)
